Amino acid metabolism > biosynthesis > pyruvate family > pyruvate-derived amino acids > acetolactate synthase complex
Arabidopsis thaliana, MapMan bin assignment (Mercator4 X4, Ensembl Plants 39)

Identifier: 4.1.3.2.1
Parent bin: Amino acid metabolism > biosynthesis > pyruvate family > pyruvate-derived amino acids
Child terms with annotated genes: Amino acid metabolism > biosynthesis > pyruvate family > pyruvate-derived amino acids > acetolactate synthase complex > regulatory subunit (2)

Amino acid metabolism > biosynthesis > pyruvate family > pyruvate-derived amino acids > acetolactate synthase complex > regulatory subunit (2):
- AT2G31810 (ACT domain-containing small subunit of acetolactate synthase protein)
- VAT1 (VALINE-TOLERANT 1)
